# Sulfur relay system - Mycoplasma amphoriforme
KEGG pathway mamp04122
Organism: Mycoplasma amphoriforme (Prokaryotes > Bacteria > Mycoplasmatota > Mycoplasma)
Derived from the reference map by orthology, which does not show that the pathway is active here.
Class: Genetic Information Processing > Folding, sorting and degradation

## Genes
MAMA39_05250: unnamed protein product [K00566; EC 2.8.1.13]
MAMA39_06850: unnamed protein product [K03151; EC 2.8.1.4]
